Predicted complex GALR3-PEA15-RASA2
Organism: Homo sapiens
Complex Portal accession: CPX-11152

Components:
GALR3 (Galanin receptor type 3, UniProt O60755)
PEA15 (Astrocytic phosphoprotein PEA-15, UniProt Q15121)
RASA2 (Ras GTPase-activating protein 2, UniProt Q15283)

hu.MAP: huMAP3_09705.1
Evidence: machine learning method evidence used in automatic assertion (ECO:0008004)